AGORA2 Desulfovibrio desulfuricans subsp desulfuricans str G20: Drug metabolism
Organism: Desulfovibrio desulfuricans subsp desulfuricans str G20
6 reactions and 2 genes.

1. Glycerone Phosphate Phosphohydrolase (Fostamatinib), periplasmatic (ALKP_R788epp)
   O2 [periplasm] + R788 (Fostamatinib) [periplasm] => CO2 [periplasm] + H+ [cytosol] + phosphate [cytosol] + R406 [periplasm]

2. Chloramphenicol Microbiota nitroreduction (CAP_NR)
   Chloramphenicol + H+ + NADPH <=> H2O + NADP+ + Nitrosochloramphenicol  (cytosol)
   Genes: 207559.7.2493.peg

3. Cytochrome Cbb3 oxidase (Ubiquinol), periplasmatic (CCOuqpp)
   4 H+ [cytosol] + 0.5 O2 [cytosol] + Ubiquinol-8 [cytosol] => H2O [cytosol] + 4 H+ [periplasm] + Ubiquinone-8 [cytosol]

4. Clonazepam Microbiota nitroreduction (CZP_NR)
   Clonazepam + 3 H+ + 3 NADPH <=> 7-Aminoclonazepam + 2 H2O + 3 NADP+  (cytosol)
   Genes: 207559.7.2493.peg

5. Cytidine Deaminase (Gemcitabine) (DFDCYTDD)
   Gemcitabine + H2O + H+ => 2,2-Difluorodeoxyuridine + Ammonium  (cytosol)
   Genes: 207559.7.1448.peg

6. Nitrazepam Microbiota nitroreduction (NZP_NR)
   3 H+ + 3 NADPH + Nitrazepam, Benzalin, Neozepam <=> 7-Amino Nitrozepam + 2 H2O + 3 NADP+  (cytosol)
   Genes: 207559.7.2493.peg

Genes: 207559.7.2493.peg, 207559.7.1448.peg